MapMan bin: Protein translocation > endoplasmic reticulum > co-translational insertion system > Sec61 subcomplex > subunit beta
Species: Physcomitrium patens
Database: MapMan bin assignment (MapMan store resource 542)
Identifier: 23.3.1.3.2
Parent bin: Protein translocation > endoplasmic reticulum > co-translational insertion system > Sec61 subcomplex

Genes assigned to this bin (3):
- pp3c18_13660v3.1
- pp3c21_9640v3.1
- pp3c19_6510v3.1
